# Valine, leucine and isoleucine degradation - Halorhodospira halophila
KEGG pathway hha00280
Organism: Halorhodospira halophila (Prokaryotes > Bacteria > other Gammaproteobacteria > Halorhodospira)
The steps and any description are KEGG's general ones. This genome's genes are matched to them by orthology.
Class: Metabolism > Amino acid metabolism

Reactions:
  L-Leucine <=> 4-Methyl-2-oxopentanoate. L-Leucine + 2-Oxoglutarate <=> 4-Methyl-2-oxopentanoate + L-Glutamate (R01090, EC 2.6.1.42). Catalysed by branched-chain amino acid aminotransferase: Hhal_2349.
  Enzyme N6-(dihydrolipoyl)lysine => Enzyme N6-(lipoyl)lysine. Enzyme N6-(dihydrolipoyl)lysine + NAD+ <=> Enzyme N6-(lipoyl)lysine + NADH + H+ (R07618, EC 1.8.1.4). Catalysed by dihydrolipoyl dehydrogenase: Hhal_1035, Hhal_0645, Hhal_1084.
  Acetyl-CoA <=> Acetoacetyl-CoA. 2 Acetyl-CoA <=> CoA + Acetoacetyl-CoA (R00238, EC 2.3.1.9). Catalysed by acetyl-CoA C-acetyltransferase: Hhal_1685.
  L-Valine <=> 3-Methyl-2-oxobutanoic acid. L-Valine + 2-Oxoglutarate <=> 3-Methyl-2-oxobutanoic acid + L-Glutamate (R01214, EC 2.6.1.42). Catalysed by branched-chain amino acid aminotransferase: Hhal_2349.
  L-Isoleucine <=> (S)-3-Methyl-2-oxopentanoic acid. L-Isoleucine + 2-Oxoglutarate <=> (S)-3-Methyl-2-oxopentanoic acid + L-Glutamate (R02199, EC 2.6.1.42). Catalysed by branched-chain amino acid aminotransferase: Hhal_2349.
